# Polyketide sugar unit biosynthesis - Candidatus Vallotia laricis
KEGG pathway vla00523
Organism: Candidatus Vallotia laricis (Prokaryotes > Bacteria > Betaproteobacteria > Vallotiella)
Projected from a reference pathway through KEGG orthologs, so not all of it need apply to this organism.
Class: Metabolism > Metabolism of terpenoids and polyketides

## dTDP-L-Rha biosynthesis, Glc-1P => dTDP-L-Rha (module M00793, complete in this genome)
1) D-Glucose 1-phosphate => dTDP-glucose. dTTP + D-Glucose 1-phosphate <=> Diphosphate + dTDP-glucose (R02328, EC 2.7.7.24). Catalysed by glucose-1-phosphate thymidylyltransferase: rfbA (GKR41_00638).
2) dTDP-glucose => dTDP-4-oxo-6-deoxy-D-glucose. dTDP-glucose <=> dTDP-4-oxo-6-deoxy-D-glucose + H2O (R06513, EC 4.2.1.46). Catalysed by dTDP-glucose 4,6-dehydratase: rffG (GKR41_00639).
3) dTDP-4-oxo-6-deoxy-D-glucose <=> dTDP-4-dehydro-beta-L-rhamnose (R06514, EC 5.1.3.13). Catalysed by dTDP-4-dehydrorhamnose 3,5-epimerase: rmlC (GKR41_00637).
4) dTDP-4-dehydro-beta-L-rhamnose => dTDP-L-rhamnose. dTDP-L-rhamnose + NADP+ <=> dTDP-4-dehydro-beta-L-rhamnose + NADPH + H+ (R02777, EC 1.1.1.133). Catalysed by dTDP-4-dehydrorhamnose reductase: rmlD (GKR41_00636).

## Compounds on the reference map, across all species
D-Glucose 1-phosphate; dTDP-4-dehydro-beta-L-rhamnose; dTDP-glucose; dTDP-6-deoxy-beta-L-talose; dTDP-L-rhamnose; dTDP-4-amino-4,6-dideoxy-D-glucose; dTDP-D-glucuronate; dTDP-3,4-dioxo-2,6-dideoxy-D-glucose; dTDP-D-fucose; dTDP-4-dimethylamino-4,6-dideoxy-5-C-methyl-D-allose; dTDP-4-oxo-5-C-methyl-L-rhamnose; dTDP-4-amino-4,6-dideoxy-5-C-methyl-D-allose; dTDP-4-oxo-6-deoxy-D-glucose; dTDP-3-oxo-6-deoxy-D-glucose; dTDP-3-oxo-4,6-dideoxy-D-glucose; dTDP-3-amino-3,4,6-trideoxy-D-glucose; dTDP-D-desosamine; dTDP-6-deoxy-D-allose; dTDP-3-methyl-4-oxo-2,6-dideoxy-L-allose; dTDP-L-mycarose; Maltol; dTDP-L-megosamine; dTDP-L-olivose; dTDP-L-oleandrose; dTDP-4-oxo-2,6-dideoxy-D-glucose; dTDP-3-amino-3,6-dideoxy-D-glucose; dTDP-4-oxo-6-deoxy-D-allose; dTDP-4-oxo-2,6-dideoxy-L-mannose; dTDP-4-oxo-2,6-dideoxy-D-allose; dTDP-D-mycaminose; dTDP-3-amino-2,3,6-trideoxy-4-keto-D-glucose; dTDP-5-dimethyl-L-lyxose; dTDP-3-oxo-2,6-dideoxy-D-glucose; dTDP-2,6-dideoxy-D-kanosamine; dTDP-D-angolosamine; dTDP-4-oxo-2,3,6-trideoxy-D-glucose; dTDP-4-amino-2,3,4,6-tetradeoxy-D-glucose; dTDP-D-forosamine; dTDP-3-methyl-4-oxo-2,6-dideoxy-D-glucose; dTDP-3-amino-3,6-dideoxy-alpha-D-galactopyranose; dTDP-3-dimethylamino-3,6-dideoxy-alpha-D-galactopyranose; dTDP-3-dehydro-6-deoxy-alpha-D-galactopyranose; dTDP-3-acetamido-3,6-dideoxy-alpha-D-galactopyranose; dTDP-alpha-D-fucofuranose; dTDP-3-O-methyl-4-oxo-2,6-dideoxy-L-mannose; dTDP-3-N,N-dimethylamino-2,3,6-trideoxy-4-keto-D-glucose; dTDP-3-N,N-dimethylamino-4-oxo-2,3,6-trideoxy-L-allose; dTDP-4-hydroxyamino-4,6-dideoxy-alpha-D-glucose; dTDP-4-deoxy-4-thio-alpha-D-digitoxose; dTDP-3-O-methyl-beta-L-rhamnose; dTDP-4-oxo-alpha-D-xylose; dTDP-4-oxo-2-deoxy-alpha-D-pentos-2-ene; dTDP-4-oxo-2-deoxy-beta-L-xylose; dTDP-4-amino-2,4-dideoxy-beta-L-xylose; dTDP-4-methylamino-2,4-dideoxy-beta-L-xylose; dTDP-4-ethylamino-3-O-methyl-2,4-dideoxy-L-threo-pentopyranose; dTDP-3-methyl-4-oxo-alpha-D-ribopyranose; dTDP-madurosamine

## Modules complete in this genome
dTDP-L-Rha biosynthesis, Glc-1P => dTDP-L-Rha (M00793)

## Related pathways
Novobiocin biosynthesis; Amino sugar and nucleotide sugar metabolism; Streptomycin biosynthesis
